# miR-99-5p/100-5p (seed ACCCGUA)

Organism: Rattus norvegicus
Source: TargetScanHuman 8.0
Method: default predictions from seed matches in 3' UTRs; a lower score predicts stronger repression; sites lie in this species' sequence aligned to the human 3' UTR, and genes are matched by the human symbol

Members: rno-miR-100-5p AACCCGUAGAUCCGAACUUGUG; rno-miR-99a-5p AACCCGUAGAUCCGAUCUUGUG; rno-miR-99b-5p CACCCGUAGAACCGACCUUGCG

Cumulative weighted context++ score -0.4 or lower (15):
Baz2a, Ctdspl, Epdr1, Fgfr3, Fzd8, Hoxa1, Hs3st2, Hs3st3b1, Kbtbd8, Mtor, Nr6a1, Ntrk3, Smarca5, Trib2, Ttc39a

Score from -0.4 to -0.2 (22):
Taok1 Cyp26b1 Cdyl2 Zbtb7a Kdm6b Sim1 Trib1 Zzef1 Ppp1cb Raver2 Insm1 Mbnl1 Arhgef12 Seh1l Slc44a1 Nipbl Trim71 Cep85 Igf1r Nxf1 Smarcd1 Desi2

Score weaker than -0.2, or not scored (11):
- Bmpr2 (bone morphogenetic protein receptor type 2)
- Ago2 (argonaute RISC catalytic component 2)
- Etv3 (ETS variant transcription factor 3)
- Fzd5 (frizzled class receptor 5)
- Rsbn1l (round spermatid basic protein 1-like)
- Ap1ar (adaptor-related protein complex 1 associated regulatory protein)
- Tlcd5 (TLC domain containing 5)
- Mtmr3 (myotubularin related protein 3)
- Icmt (isoprenylcysteine carboxyl methyltransferase)
- Thap2 (THAP domain containing 2)
- Rmnd5a (required for meiotic nuclear division 5 homolog A)
